Organism: Solanum tuberosum
Source: MapMan bin assignment (PLAZA 5.0)

Genes assigned to this bin (11):
- LOC102580024 (growth-regulating factor 4-like)
- LOC102582107 (growth-regulating factor 1-like)
- LOC102583957 (growth-regulating factor 3)
- LOC102584006 (growth-regulating factor 3-like)
- LOC102584254 (growth-regulating factor 4-like)
- LOC102587130 (growth-regulating factor 8-like)
- LOC102591630 (growth-regulating factor 4-like)
- LOC102595967 (growth-regulating factor 1-like)
- LOC102601540 (growth-regulating factor 9)
- PGSC0003DMG400003915
- PGSC0003DMG400013004

MapMan bin: RNA biosynthesis > transcriptional regulation > GRF-GIF transcription factor complex > component GRF
Identifier: 15.5.50.1
Parent bin: RNA biosynthesis > transcriptional regulation > GRF-GIF transcription factor complex
